Path2Models BMID000000141282: Sulfur metabolism
Organism: Neosartorya fischeri (strain ATCC 1020 / DSM 3700 / FGSC A1164 / NRRL 181)
12 reactions and 11 genes.
The model assigns no subsystems; reactions are grouped by the KEGG pathway of their KEGG reaction, so a group may be only a fragment of its pathway. Arrows are two-way because the pipeline did not curate directions.

1. O3-acetyl-L-serine:hydrogen-sulfide 2-amino-2-carboxyethyltransferase, EC 2.5.1.47, 2.5.1.49, 2.5.1.65, 4.2.99.8
   acetate + L-cysteine zwitterion <=> O-acetyl-L-serine zwitterion + hydrogen sulfide  (intracellular)
   Genes: NFIA_039930 or NFIA_097960

2. O4-succinyl-L-homoserine:hydrogen sulfide S-(3-amino-3-carboxypropyl)transferase, EC 2.5.1.-, 2.5.1.48, 4.2.99.9
   O-succinyl-L-homoserinate(1-) + hydrogen sulfide <=> homocysteine zwitterion + succinate(2-)  (intracellular)
   Genes: NFIA_071710

3. hydrogen-sulfide:NADP+ oxidoreductase, EC 1.8.1.2, 1.8.2.2
   3 H2O + 3 NADP(+) + hydrogen sulfide <=> 3 H(+) + 3 NADPH + HSO(3)(-)  (intracellular)
   Genes: NFIA_054580 or NFIA_090820

4. adenosine 3',5'-bisphosphate,sulfite:oxidized-thioredoxin oxidoreductase (3'-phosphoadenosine-5'-phosphosulfate -forming), EC 1.8.4.8
   H(+) + thioredoxin disulfide + adenosine 3',5'-bisphosphate + HSO(3)(-) <=> thioredoxin + 3'-phosphoadenosine-5'-phosphosulfate  (intracellular)
   Genes: met16

5. ATP:adenylylsulfate 3'-phosphotransferase, EC 2.7.1.25
   H(+) + 3'-phosphoadenosine-5'-phosphosulfate + ADP <=> adenosine 5'-phosphosulfate + ATP  (intracellular)
   Genes: NFIA_014820 or NFIA_029190 or NFIA_054730

6. ATP:sulfate adenylyltransferase, EC 2.7.7.4
   H(+) + ATP + sulfate <=> diphosphate(3-) + adenosine 5'-phosphosulfate  (intracellular)
   Genes: sC

7. 3'-Phospho-5'-adenylyl sulfate 3'-phosphohydrolase, EC 3.1.3.7
   H2O + 3'-phosphoadenosine-5'-phosphosulfate <=> adenosine 5'-phosphosulfate + phosphate  (intracellular)
   Genes: NFIA_029190 or NFIA_054730 or NFIA_014820

8. ADP:sulfate adenylyltransferase, EC 2.7.7.5
   H(+) + sulfate + ADP <=> adenosine 5'-phosphosulfate + phosphate  (intracellular)
   Genes: sC

9. Adenylylsulfate sulfohydrolase, EC 3.6.2.1
   H2O + adenosine 5'-phosphosulfate <=> 2 H(+) + AMP + sulfate  (intracellular)
   Genes: sC

10. Sulfite:oxygen oxidoreductase, EC 1.8.3.1
   H2O + dioxygen + HSO(3)(-) <=> H(+) + hydrogen peroxide + sulfate  (intracellular)
   Genes: NFIA_039920

11. Hydrogen-sulfide:ferredoxin oxidoreductase, EC 1.8.7.1
   8 H(+) + 3 reduced ferredoxin + HSO(3)(-) <=> 3 oxidized ferredoxin + 3 H2O + hydrogen sulfide  (intracellular)
   Genes: NFIA_054580 or NFIA_090820

12. hydrogen-sulfide:acceptor oxidoreductase, EC 1.8.99.1
   3 H2O + hydrogen sulfide + an oxidized electron acceptor <=> 6 H(+) + AH2 + HSO(3)(-)  (intracellular)
   Genes: NFIA_054580 or NFIA_090820